Thiamine diphosphate biosynthesis in Algoriphagus boritolerans DSM 17298 = JCM 18970

Class: Cofactor biosynthesis. Proteins placed by automatic annotation (unreviewed entries).

Sub-pathway: thiamine diphosphate from thiamine phosphate
Step 1 of 1: thiamine-phosphate kinase (EC 2.7.4.16). Genes: thiL (SAMN03080598_00240, A0A1H5S1M3)
  thiamine phosphate + ATP = thiamine diphosphate + ADP [RHEA:15913]
